A KEGG organism pathway
Organism: Alexandromys fortis (reed vole) (Eukaryotes > Animals > Mammals > Rodents)
Genes are placed on KEGG's reference pathway by orthology. The organism may not use every step.

Interactions and regulation (reference wiring, genes placed by orthology)
  Estradiol-17beta binds the complex of Ncoa1/Ncoa3 + Fos/Jun/Sp1 + Esr1/Esr2.
  Esr1/Esr2 induces expression of Ccnd1 and Myc.
  Estradiol-17beta binds Esr1/Esr2.
  Progesterone binds Pgr.
  Estradiol-17beta binds the complex of Ncoa1/Ncoa3 + Esr1/Esr2.
  Progesterone binds the complex of Pgr + Ncoa1/Ncoa3.
  Fgf1 group (Fgf1, Fgf2, Fgf6, Fgf22, Fgf16, Fgf7, Fgf4, Fgf18, Fgf3, Fgf20, Fgf8, Fgf5, Fgf9, Fgf10, Fgf19, Fgf21, Fgf23, 126495878 [FGF]) activates Fgfr1.
  Fgfr1 activates Shc1 group (Shc1, Shc2, Shc3, Shc4) and Pik3ca group (Pik3ca, Pik3cb, Pik3cd, Pik3r2, Pik3r3, Pik3r1).
  Shc1 group activates Grb2.
  Grb2 activates Sos2/Sos1.
  Sos2/Sos1 activates Hras/Kras/Nras.
  Hras/Kras/Nras activates Araf/Braf/Raf1.
  Araf/Braf/Raf1 activates Map2k1/Map2k2 by phosphorylation.
  Map2k1/Map2k2 activates Mapk1/Mapk3 by phosphorylation.
  Pik3ca group activates Phosphatidylinositol-3,4,5-trisphosphate.
  Phosphatidylinositol-3,4,5-trisphosphate activates Akt2/Akt3/Akt1.
  Akt2/Akt3/Akt1 indirectly activates Mtor.
  Mtor activates Rps6kb1/Rps6kb2.
  Erbb2 activates Shc1 group and Pik3ca group.
  Pgr induces expression of Wnt1/Wnt4.
  Igf1 activates Igf1r.
  Igf1r activates Shc1 group and Pik3ca group.
  Egf activates Egfr.
  Egfr activates Shc1 group and Pik3ca group.
  Tp53 has lost its interaction with Cdkn1a, Gadd45b/Gadd45a/Gadd45g, Bax, Bak1, Ddb2 and Polk.
  Jag1/Jag2 activates Notch1/Notch3/Notch4.
  Notch1/Notch3/Notch4 induces expression of Erbb2, Hes1/Hes5, Hey2/Heyl/Hey1 and Flt4.
  Hes1/Hes5 induces expression of Ccnd1, Cdkn1a, Myc, Nfkb2 and Erbb2.
  Hey2/Heyl/Hey1 induces expression of Ccnd1, Cdkn1a, Myc, Nfkb2 and Erbb2.
  Kit activates Shc1 group and Pik3ca group.
  Wnt2 group (Wnt2, Wnt2b, Wnt3, Wnt3a, Wnt4, Wnt5b, Wnt5a, Wnt6, Wnt7b, Wnt7a, Wnt8a, Wnt8b, Wnt9b, Wnt9a, Wnt10a, Wnt10b, Wnt11, Wnt16, Wnt1) activates the complex of Lrp6/Lrp5 + Fzd1 group (Fzd1, Fzd7, Fzd2, Fzd3, Fzd4, Fzd8, Fzd5, Fzd6, Fzd9, Fzd10).
  Fzd1 group activates Dvl1/Dvl3/Dvl2.
  Dvl1/Dvl3/Dvl2 inhibits Gsk3b.
  Gsk3b inhibits Ctnnb1 by phosphorylation.
  Gsk3b binds Axin1/Axin2.
  Axin1/Axin2 binds Apc2/Apc.
  Ctnnb1 binds Csnk1a1.
  Ctnnb1 activates Tcf7 group (Tcf7, Tcf7l1, Tcf7l2, Lef1).
  Tcf7 group induces expression of Myc and Ccnd1.
  Frat1/Frat2 binds Dvl1/Dvl3/Dvl2.

Genes
  Wnt2 (126503982): protein Wnt-2 [K00182]
  Wnt2b (126510816): protein Wnt-2b [K00182]
  Wnt3 (126487538): proto-oncogene Wnt-3 [K00312]
  Wnt3a (126514700): protein Wnt-3a [K00312]
  Wnt4 (126509605): protein Wnt-4 [K00408]
  Wnt5b (126505539): protein Wnt-5b [K00444]
  Wnt5a (126511209): protein Wnt-5a isoform X1 [K00444]
  Wnt6 (126492951): protein Wnt-6 isoform X1 [K00445]
  Wnt7b (126493858): protein Wnt-7b [K00572]
  Wnt7a (126512517): protein Wnt-7a isoform X1 [K00572]
  Wnt8a (126497048): protein Wnt-8a [K00714]
  Wnt8b (126503820): protein Wnt-8b isoform X1 [K00714]
  Pik3ca (126499173): phosphatidylinositol 4,5-bisphosphate 3-kinase catalytic subunit alpha isoform [K00922; EC 2.7.1.153]
  Pik3cb (126499912): phosphatidylinositol 4,5-bisphosphate 3-kinase catalytic subunit beta isoform isoform X1 [K00922; EC 2.7.1.153]
  Pik3cd (126508229): phosphatidylinositol 4,5-bisphosphate 3-kinase catalytic subunit delta isoform isoform X1 [K00922; EC 2.7.1.153]
  Wnt9b (126487563): protein Wnt-9b [K01064]
  Wnt9a (126514702): protein Wnt-9a isoform X1 [K01064]
  Wnt10a (126492946): protein Wnt-10a [K01357]
  Wnt10b (126493760): protein Wnt-10b [K01357]
  Wnt11 (126508999): protein Wnt-11 isoform X1 [K01384]
  Wnt16 (126503971): protein Wnt-16 [K01558]
  Apc2 (126489265): adenomatous polyposis coli protein 2 [K02085]
  Apc (126497105): adenomatous polyposis coli protein isoform X1 [K02085]
  Cdk4 (126514774): cyclin-dependent kinase 4 [K02089; EC 2.7.11.22]
  Cdk6 (126493144): cyclin-dependent kinase 6 isoform X1 [K02091; EC 2.7.11.22]
  Ctnnb1 (126501053): catenin beta-1 [K02105]
  Axin1 (126496629): axin-1 isoform X1 [K02157]
  Bax (126488161): apoptosis regulator BAX [K02159]
  Fzd2 (126510159): frizzled-2 [K02235]
  Fzd3 (126507672): frizzled-3 isoform X1 [K02329]
  Dvl1 (126493180): segment polarity protein dishevelled homolog DVL-1 isoform X1 [K02353]
  Dvl3 (126504214): segment polarity protein dishevelled homolog DVL-3 isoform X1 [K02353]
  Dvl2 (126513896): segment polarity protein dishevelled homolog DVL-2 isoform X1 [K02353]
  Fzd4 (126491515): frizzled-4 [K02354]
  Fzd8 (126488535): frizzled-8 [K02375]
  Fzd5 (126508774): frizzled-5 [K02375]
  Fzd6 (126514250): frizzled-6 [K02376]
  Fzd1 (126500079): frizzled-1 [K02432]
  Fzd7 (126511831): frizzled-7 [K02432]
  Notch1 (126509274): Notch 1 [K02599]
  Tcf7 (126510979): transcription factor 7 isoform X1 [K02620]
  Pik3r2 (126491758): phosphatidylinositol 3-kinase regulatory subunit beta [K02649]
  Pik3r3 (126494148): phosphatidylinositol 3-kinase regulatory subunit gamma [K02649]
  Pik3r1 (126512534): phosphatidylinositol 3-kinase regulatory subunit alpha isoform X1 [K02649]
  Hras (126498807): GTPase HRas [K02833]
  Fzd9 (126492722): frizzled-9 [K02842]
  Fzd10 (126504353): frizzled-10 [K02842]
  Lrp6 (126489178): low-density lipoprotein receptor-related protein 6 [K03068]
  Lrp5 (126498647): low-density lipoprotein receptor-related protein 5 [K03068]
  Frat1 (126504573): proto-oncogene FRAT1 [K03069]
  Gsk3b (126505874): glycogen synthase kinase-3 beta [K03083; EC 2.7.11.26]
  Frat2 (126504586): GSK-3-binding protein FRAT2 [K03096]
  Sos2 (126508440): son of sevenless [K03099]
  Sos1 (126514526): son of sevenless [K03099]
  Wnt1 (126493761): proto-oncogene Wnt-1 [K03209]
  Polk (126508481): DNA polymerase kappa [K03511; EC 2.7.7.7]
  Egf (126509286): LOW QUALITY PROTEIN: pro-epidermal growth factor [K04357]
  Fgf6 (126488515): fibroblast growth factor 6 [K04358]
  Fgf22 (126489247): fibroblast growth factor 22 [K04358]
  Fgf16 (126493460): fibroblast growth factor 16 [K04358]
  Fgf7 (126495432): fibroblast growth factor 7 [K04358]
  126495878: fibroblast growth factor 4 [K04358]
  Fgf4 (126498180): fibroblast growth factor 4 [K04358]
  Fgf18 (126498511): fibroblast growth factor 18 isoform X1 [K04358]
  Fgf3 (126498758): fibroblast growth factor 3 [K04358]
  Fgf20 (126504839): fibroblast growth factor 20 [K04358]
  Fgf8 (126505447): fibroblast growth factor 8 isoform X1 [K04358]
  Fgf5 (126506479): fibroblast growth factor 5 isoform X1 [K04358]
  Fgf9 (126507679): fibroblast growth factor 9 [K04358]
  Fgf10 (126507935): fibroblast growth factor 10 [K04358]
  Egfr (126500934): epidermal growth factor receptor isoform X1 [K04361; EC 2.7.10.1]
  Fgfr1 (126504434): LOW QUALITY PROTEIN: fibroblast growth factor receptor 1 [K04362; EC 2.7.10.1]
  Grb2 (126500407): growth factor receptor-bound protein 2 [K04364]
  Braf (126505149): serine/threonine-protein kinase B-raf isoform X1 [K04365; EC 2.7.11.1]
  Raf1 (126505550): RAF proto-oncogene serine/threonine-protein kinase isoform X1 [K04366; EC 2.7.11.1]
  Map2k1 (126507499): dual specificity mitogen-activated protein kinase kinase 1 isoform X1 [K04368; EC 2.7.12.2]
  Map2k2 (126489299): dual specificity mitogen-activated protein kinase kinase 2 isoform X1 [K04369; EC 2.7.12.2]
  Mapk1 (126489023): mitogen-activated protein kinase 1 [K04371; EC 2.7.11.24]
  Mapk3 (126515955): mitogen-activated protein kinase 3 [K04371; EC 2.7.11.24]
  Myc (126503554): myc proto-oncogene protein [K04377]
  Fos (126515189): protein c-Fos [K04379]
  Axin2 (126514995): axin-2 [K04385]
  Gadd45b (126489353): growth arrest and DNA-damage-inducible protein [K04402]
  Gadd45a (126493354): growth arrest and DNA-damage-inducible protein [K04402]
  Gadd45g (126503041): growth arrest and DNA-damage-inducible protein [K04402]
  Jun (126497948): transcription factor Jun [K04448]
  Tp53 (126513928): cellular tumor antigen p53 isoform X1 [K04451]
  Akt2 (126492538): RAC-beta serine/threonine-protein kinase [K04456; EC 2.7.11.1]
  Akt3 (126502126): RAC-gamma serine/threonine-protein kinase isoform X1 [K04456; EC 2.7.11.1]
  Akt1 (126509082): RAC-alpha serine/threonine-protein kinase [K04456; EC 2.7.11.1]
  Nfkb2 (126505284): nuclear factor NF-kappa-B p100 subunit isoform X1 [K04469]
  Tcf7l1 (126493279): transcription factor 7-like 1 isoform X1 [K04490]
  Tcf7l2 (126505923): transcription factor 7-like 2 isoform X1 [K04491]
  Lef1 (126509833): lymphoid enhancer-binding factor 1 isoform X1 [K04492]
  Ccnd1 (126498427): G1/S-specific cyclin-D1 [K04503]
  Sp1 (126491183): transcription factor Sp1 isoform X1 [K04684]
  Rps6kb1 (126486986): ribosomal protein S6 kinase beta-1 isoform X1 [K04688; EC 2.7.11.1]
  Rps6kb2 (126498514): ribosomal protein S6 kinase beta-2 isoform X1 [K04688; EC 2.7.11.1]
  Erbb2 (126510532): receptor tyrosine-protein kinase erbB-2 [K05083; EC 2.7.10.1]
  Igf1r (126505922): insulin-like growth factor 1 receptor [K05087; EC 2.7.10.1]
  Kit (126506503): mast/stem cell growth factor receptor Kit isoform X1 [K05091; EC 2.7.10.1]
  Flt4 (126511400): vascular endothelial growth factor receptor 3 [K05097; EC 2.7.10.1]
  Igf1 (126503857): insulin-like growth factor I isoform X1 [K05459]
  Jag1 (126494518): jagged-1 [K06052]
  Hes1 (126512263): transcription factor HES-1 [K06054]
  Hes5 (126508267): transcription factor HES-5 [K06055]
  Shc1 (126516104): SHC-transforming protein 1 [K06279]
  E2f3 (126501584): transcription factor E2F3 isoform X1 [K06620]
  Cdkn1a (126502125): cyclin-dependent kinase inhibitor 1A [K06625]
  Mtor (126508140): serine/threonine-protein kinase mTOR [K07203; EC 2.7.11.1]
  Kras (126515221): GTPase KRas isoform X1 [K07827]
  Nras (126510868): GTPase NRas [K07828]
  Esr1 (126497559): estrogen receptor isoform X1 [K08550]
  Esr2 (126508461): estrogen receptor beta isoform X1 [K08551]
  Pgr (126513682): progesterone receptor [K08556]
  Brca2 (126513498): breast cancer 2 susceptibility protein [K08775]
  Araf (126496069): serine/threonine-protein kinase A-Raf [K08845; EC 2.7.11.1]
  Csnk1a1 (126511127): casein kinase I isoform X1 [K08957; EC 2.7.11.1]
  Hey2 (126499138): hairy/enhancer-of-split related with YRPW motif protein 2 [K09091]
  Heyl (126513180): hairy/enhancer-of-split related with YRPW motif-like protein isoform X1 [K09091]
  Hey1 (126513360): hairy/enhancer-of-split related with YRPW motif protein 1 [K09091]
  Ncoa1 (126490712): nuclear receptor coactivator 1 isoform X1 [K09101; EC 2.3.1.48]
  E2f2 (126509513): transcription factor E2F2 [K09389]
  Ddb2 (126489766): DNA damage-binding protein 2 isoform X1 [K10140]
  Brca1 (126510109): breast cancer type 1 susceptibility protein isoform X1 [K10605; EC 2.3.2.27]
  Ncoa3 (126506832): nuclear receptor coactivator 3 isoform X1 [K11256; EC 2.3.1.48]
  Bak1 (126499837): Bcl-2 homologous antagonist/killer [K14021]
  Shc2 (126489227): SHC-transforming protein 2 [K17447]
  Shc3 (126502881): SHC-transforming protein 3 [K17448]
  Shc4 (126496689): SHC-transforming protein 4 [K17449]
  E2f1 (126506895): transcription factor E2F1 [K17454]
  Fgf1 (126513226): fibroblast growth factor 1 isoform X1 [K18496]
  Fgf2 (126499184): fibroblast growth factor 2 [K18497]
  Notch3 (126504072): Notch 3 [K20995]
  Notch4 (126495198): Notch 4 [K20996]
  Jag2 (126494556): jagged-2 [K21635]
  Fgf23 (126488494): fibroblast growth factor 23 [K22428]
  Fgf21 (126488123): fibroblast growth factor 21 [K22429]
  Fgf19 (126498894): fibroblast growth factor 19 [K22603]

This pathway is Breast cancer - Alexandromys fortis (reed vole).
KEGG pathway mfot05224
Class: Human Diseases > Cancer: specific types
